Organism: Rattus norvegicus (translated from human by orthology)

Regulation collected from pathway and interaction resources:
1. Phosphorylation at Ser382 by A0A8I5ZXM5 [PhosphoSite, REACH, SIGNOR; PMID 26138431]

Target: XP+017449382
Identifier: XP_017449382